Glycerolipid metabolism in Bacillus dakarensis Marseille P3515
Subsystem of EMBL GEMs Bacillus dakarensis Marseille P3515, a genome-scale metabolic model of Bacillus dakarensis Marseille P3515. It holds 3 reactions and 3 genes.
The model file names no subsystems; reactions are grouped by the subsystem or pathway that their identifiers have in BiGG, VMH, KEGG or MetaCyc, so a group may be only a fragment of its pathway.

reaction | equation | compartment | EC | gene rule | PMID
Alcohol dehydrogenase  glycerol  NADP | D-Glyceraldehyde + H+ + NADPH → Glycerol + NADP+ | cytosol | 1.1.1.72 | WP_077210541.1 | -
Dihydroxyacetone kinase | ATP + Dihydroxyacetone → ADP + Dihydroxyacetone phosphate + H+ | cytosol | 2.7.1.29 | WP_077214731.1 | -
D-Glyceraldehyde dehydrogenase | D-Glyceraldehyde + H2O + NAD+ → (R)-Glycerate + 2 H+ + NADH | cytosol | 1.2.1.3 | WP_077211770.1 | -